Organism: Utricularia gibba
Source: MapMan bin assignment (PLAZA 5.0)

Genes assigned to this bin (1):
- unitig_22.g6163

MapMan bin: Protein homeostasis > ubiquitin-proteasome system > membrane-associated protein degradation > chloroplast-associated protein degradation (CHLORAD) > protein retrotranslocase (SP2)
Identifier: 19.2.4.3.2
Parent bin: Protein homeostasis > ubiquitin-proteasome system > membrane-associated protein degradation > chloroplast-associated protein degradation (CHLORAD)
